Organism: Dyadobacter psychrophilus. Proteins placed by automatic annotation (unreviewed entries).

Sub-pathway: D-glycero-alpha-D-manno-heptose 7-phosphate and D-glycero-beta-D-manno-heptose 7-phosphate from sedoheptulose 7-phosphate
Step 1 of 1: D-sedoheptulose-7-phosphate isomerase (EC 5.3.1.28). Genes: gmhA (SAMN05660293_05054, A0A1T5H8F7)
  2 D-sedoheptulose 7-phosphate = D-glycero-alpha-D-manno-heptose 7-phosphate + D-glycero-beta-D-manno-heptose 7-phosphate [RHEA:27489]

Pathway: D-glycero-D-manno-heptose 7-phosphate biosynthesis (carbohydrate biosynthesis) in Dyadobacter psychrophilus.
